Organism: Tripterygium wilfordii
Source: MapMan bin assignment (PLAZA 5.0)

Genes assigned to this bin (1):
- TWI36G0557

MapMan bin: RNA processing > RNA surveillance > mRNA deadenylation-dependent decay > exoribonuclease (XRN4)
Identifier: 16.4.2.3
Parent bin: RNA processing > RNA surveillance > mRNA deadenylation-dependent decay
